ADP-L-glycero-beta-D-manno-heptose biosynthesis in Leptospira semungkisensis

Class: Nucleotide-sugar biosynthesis. Proteins placed by automatic annotation (unreviewed entries).

Sub-pathway: ADP-L-glycero-beta-D-manno-heptose from D-glycero-beta-D-manno-heptose 7-phosphate
Step 4 of 4: ADP-glyceromanno-heptose 6-epimerase (EC 5.1.3.20). Genes: rfaD (EHO59_11795, A0A4R9FQM1)
  ADP-D-glycero-beta-D-manno-heptose = ADP-L-glycero-beta-D-manno-heptose [RHEA:17577]
